# Gcgr
Organism: Rattus norvegicus (translated from human by orthology)
Evidence: text mining, prediction, high-throughput screens or automatic expansion of pathway diagrams; not curated as such by hand
Identifier: P30082
Protein name: Glucagon receptor

Text-mined or predicted regulation:
1. Pax3 induces transcription of Gcgr [ExTRI; PMID 11453669]
2. Spi1 induces transcription of Gcgr [ExTRI; PMID 11453669]
3. Usf2 induces transcription of Gcgr [ExTRI; PMID 11955627]
4. Transcription factors without a cited paper, each regulates transcription of Gcgr: Mbd3, Zbtb7a [ReMap, DoRothEA confidence D]